UMP biosynthesis via de novo pathway in Dyadobacter fermentans DSM 18053

Class: Pyrimidine metabolism. Proteins placed by automatic annotation (unreviewed entries).

Sub-pathway: (S)-dihydroorotate from bicarbonate
Step 1 of 3: carbamoyl-phosphate synthase (glutamine-hydrolyzing) (EC 6.3.5.5); glutaminase (EC 3.5.1.2). Genes: carA (Dfer_4372, C6W1Z9)
  hydrogencarbonate + L-glutamine + 2 ATP + H2O = carbamoyl phosphate + L-glutamate + 2 ADP + phosphate + 2 H(+) [RHEA:18633]
  L-glutamine + H2O = L-glutamate + NH4(+) [RHEA:15889]
Step 2 of 3: aspartate carbamoyltransferase (EC 2.1.3.2). Genes: pyrB (Dfer_2657, C6W2M0)
  carbamoyl phosphate + L-aspartate = N-carbamoyl-L-aspartate + phosphate + H(+) [RHEA:20013]

Sub-pathway: orotate from (S)-dihydroorotate (quinone route)
Step 1 of 1: dihydroorotate dehydrogenase (quinone) (EC 1.3.5.2). Genes: pyrD (Dfer_3190, C6W7C5)
  (S)-dihydroorotate + a quinone = orotate + a quinol [RHEA:30187]

Sub-pathway: UMP from orotate
Step 1 of 2: orotate phosphoribosyltransferase (EC 2.4.2.10). Genes: pyrE (Dfer_0239, C6VX37)
  orotidine 5'-phosphate + diphosphate = orotate + 5-phospho-alpha-D-ribose 1-diphosphate [RHEA:10380]
Step 2 of 2: orotidine-5'-phosphate decarboxylase (EC 4.1.1.23). Genes: Dfer_2966 (C6W5G3)
  orotidine 5'-phosphate + H(+) = UMP + CO2 [RHEA:11596]
